A KEGG organism pathway
Organism: Serratia fonticola GS2 (Prokaryotes > Bacteria > Enterobacteria > Serratia)
Derived from the reference map by orthology, which does not show that the pathway is active here.

## Reaction sequence 1
Step 1: L-Valine <=> 3-Methyl-2-oxobutanoic acid. L-Valine + 2-Oxoglutarate <=> 3-Methyl-2-oxobutanoic acid + L-Glutamate (R01214, EC 2.6.1.42). Catalysed by branched-chain amino acid aminotransferase: AV650_04165.
Step 2: 3-Methyl-2-oxobutanoic acid => 2-Dehydropantoate. 5,10-Methylenetetrahydrofolate + 3-Methyl-2-oxobutanoic acid + H2O <=> Tetrahydrofolate + 2-Dehydropantoate (R01226, EC 2.1.2.11). Catalysed by 3-methyl-2-oxobutanoate hydroxymethyltransferase: panB (AV650_25475).
Step 3: 2-Dehydropantoate <=> (R)-Pantoate. (R)-Pantoate + NADP+ <=> 2-Dehydropantoate + NADPH + H+ (R02472, EC 1.1.1.169). Catalysed by 2-dehydropantoate 2-reductase: AV650_09785.
Step 4: New starting compound: L-Aspartate => beta-Alanine. L-Aspartate <=> beta-Alanine + CO2 (R00489, EC 4.1.1.11). Catalysed by aspartate 1-decarboxylase: AV650_25485.
Step 5: (R)-Pantoate + beta-Alanine => Pantothenate. ATP + (R)-Pantoate + beta-Alanine <=> AMP + Diphosphate + Pantothenate (R02473, EC 6.3.2.1). Catalysed by pantoate--beta-alanine ligase: panC (AV650_25480).

## Reaction sequence 2
Step 1: Pantothenate => D-4'-Phosphopantothenate. ATP + Pantothenate <=> ADP + D-4'-Phosphopantothenate (R03018, EC 2.7.1.33). Catalysed by type I pantothenate kinase: AV650_01165.
Step 2: D-4'-Phosphopantothenate => (R)-4'-Phosphopantothenoyl-L-cysteine. CTP + D-4'-Phosphopantothenate + L-Cysteine <=> CMP + Diphosphate + (R)-4'-Phosphopantothenoyl-L-cysteine (R04231, EC 6.3.2.5). Catalysed by phosphopantothenoylcysteine decarboxylase / phosphopantothenate---cysteine ligase: AV650_03480.
Step 3: (R)-4'-Phosphopantothenoyl-L-cysteine => Pantetheine 4'-phosphate. (R)-4'-Phosphopantothenoyl-L-cysteine <=> Pantetheine 4'-phosphate + CO2 (R03269, EC 4.1.1.36). Catalysed by phosphopantothenoylcysteine decarboxylase / phosphopantothenate---cysteine ligase: AV650_03480.
Step 4: Pantetheine 4'-phosphate <=> Dephospho-CoA. ATP + Pantetheine 4'-phosphate <=> Diphosphate + Dephospho-CoA (R03035, EC 2.7.7.3). Catalysed by pantetheine-phosphate adenylyltransferase: coaD (AV650_03505).
Step 5: Dephospho-CoA => CoA. ATP + Dephospho-CoA <=> ADP + CoA (R00130, EC 2.7.1.24). Catalysed by dephospho-CoA kinase: coaE (AV650_07685).

## Further reactions
Pantetheine 4'-phosphate <=> Dephospho-CoA. Dephospho-CoA + H2O <=> Pantetheine 4'-phosphate + AMP (R03036, EC 3.6.1.9). Catalysed by nucleoside triphosphate diphosphatase: mazG (AV650_07920).
CoA + Apo-[acyl-carrier protein] => Acyl-carrier protein + Adenosine 3',5'-bisphosphate. CoA + Apo-[acyl-carrier protein] <=> Adenosine 3',5'-bisphosphate + Acyl-carrier protein (R01625, EC 2.7.8.7, 2.7.8.-). Catalysed by holo-[acyl-carrier protein] synthase: AV650_17085, acpS (AV650_23735); 4'-phosphopantetheinyl transferase: AV650_25935.
Acyl-carrier protein => Pantetheine 4'-phosphate + Apo-[acyl-carrier protein]. Acyl-carrier protein + H2O <=> Pantetheine 4'-phosphate + Apo-[acyl-carrier protein] (R01623, EC 3.1.4.14). Catalysed by acyl carrier protein phosphodiesterase: AV650_09665.
Pyruvate => (S)-2-Acetolactate. (S)-2-Acetolactate + CO2 <=> 2 Pyruvate (R00226, EC 2.2.1.6). Catalysed by acetolactate synthase I/II/III large subunit: AV650_04155, AV650_01575, AV650_07555, AV650_25285, AV650_07490; acetolactate synthase I/III small subunit: ilvH (AV650_07560), AV650_07485; acetolactate synthase II small subunit: ilvM (AV650_04160).
(S)-2-Acetolactate => (R)-2,3-Dihydroxy-3-methylbutanoate. (R)-2,3-Dihydroxy-3-methylbutanoate + NADP+ <=> (S)-2-Acetolactate + NADPH + H+ (R04439, EC 1.1.1.86). Catalysed by ketol-acid reductoisomerase: AV650_04190.
(R)-2,3-Dihydroxy-3-methylbutanoate => 3-Methyl-2-oxobutanoic acid. (R)-2,3-Dihydroxy-3-methylbutanoate <=> 3-Methyl-2-oxobutanoic acid + H2O (R04441, EC 4.2.1.9). Catalysed by dihydroxy-acid dehydratase: AV650_04170.
5,6-Dihydrouracil => 3-Ureidopropionate. 5,6-Dihydrouracil + H2O <=> 3-Ureidopropionate (R02269, EC 3.5.2.2). Catalysed by dihydropyrimidinase: AV650_13930.
Pantetheine => Pantetheine 4'-phosphate. ATP + Pantetheine <=> ADP + Pantetheine 4'-phosphate (R02971, EC 2.7.1.33). Catalysed by type I pantothenate kinase: AV650_01165.
N-((R)-Pantothenoyl)-L-cysteine => (R)-4'-Phosphopantothenoyl-L-cysteine. ATP + N-((R)-Pantothenoyl)-L-cysteine <=> ADP + (R)-4'-Phosphopantothenoyl-L-cysteine (R04391, EC 2.7.1.33). Catalysed by type I pantothenate kinase: AV650_01165.

This pathway is Pantothenate and CoA biosynthesis - Serratia fonticola GS2.
KEGG pathway sfg00770
Class: Metabolism > Metabolism of cofactors and vitamins

## Modules complete in this genome
Valine/isoleucine biosynthesis, pyruvate => valine / 2-oxobutanoate => isoleucine (M00019)
Pantothenate biosynthesis, valine/L-aspartate => pantothenate (M00119)
Coenzyme A biosynthesis, pantothenate => CoA (M00120)
